IMP biosynthesis via de novo pathway in Corynebacterium bovis

Class: Purine metabolism. Proteins placed by automatic annotation (unreviewed entries).

Sub-pathway: IMP from 5-formamido-1-(5-phospho-D-ribosyl)imidazole-4-carboxamide
Step 1 of 1: IMP cyclohydrolase (EC 3.5.4.10); phosphoribosylaminoimidazolecarboxamide formyltransferase (EC 2.1.2.3). Genes: purH (CXF42_10180, A0A426Q2F4)
  IMP + H2O = 5-formamido-1-(5-phospho-D-ribosyl)imidazole-4-carboxamide [RHEA:18445]
  (6R)-10-formyltetrahydrofolate + 5-amino-1-(5-phospho-beta-D-ribosyl)imidazole-4-carboxamide = 5-formamido-1-(5-phospho-D-ribosyl)imidazole-4-carboxamide + (6S)-5,6,7,8-tetrahydrofolate [RHEA:22192]

Sub-pathway: N(1)-(5-phospho-D-ribosyl)glycinamide from 5-phospho-alpha-D-ribose 1-diphosphate
Step 1 of 2: amidophosphoribosyltransferase (EC 2.4.2.14). Genes: purF (CXF42_00910, A0A3R8QJE1)
  5-phospho-beta-D-ribosylamine + L-glutamate + diphosphate = 5-phospho-alpha-D-ribose 1-diphosphate + L-glutamine + H2O [RHEA:14905]
Step 2 of 2: phosphoribosylamine--glycine ligase (EC 6.3.4.13). Genes: purD (CXF42_00820, A0A3R8R6N9)
  5-phospho-beta-D-ribosylamine + glycine + ATP = N(1)-(5-phospho-beta-D-ribosyl)glycinamide + ADP + phosphate + H(+) [RHEA:17453]

Sub-pathway: N(2)-formyl-N(1)-(5-phospho-D-ribosyl)glycinamide from N(1)-(5-phospho-D-ribosyl)glycinamide (10-formyl THF route)
Step 1 of 1: phosphoribosylglycinamide formyltransferase 1 (EC 2.1.2.2). Genes: purN (CXF42_10175, A0A426Q2F7)
  N(1)-(5-phospho-beta-D-ribosyl)glycinamide + (6R)-10-formyltetrahydrofolate = N(2)-formyl-N(1)-(5-phospho-beta-D-ribosyl)glycinamide + (6S)-5,6,7,8-tetrahydrofolate + H(+) [RHEA:15053]

Sub-pathway: N(2)-formyl-N(1)-(5-phospho-D-ribosyl)glycinamide from N(1)-(5-phospho-D-ribosyl)glycinamide (formate route)
Step 1 of 1: phosphoribosylglycinamide formyltransferase 2 (EC 6.3.1.21). Genes: purT (CXF42_00290, A0A3R8R6J4)
  N(1)-(5-phospho-beta-D-ribosyl)glycinamide + formate + ATP = N(2)-formyl-N(1)-(5-phospho-beta-D-ribosyl)glycinamide + ADP + phosphate + H(+) [RHEA:24829]

Sub-pathway: 5-amino-1-(5-phospho-D-ribosyl)imidazole from N(2)-formyl-N(1)-(5-phospho-D-ribosyl)glycinamide
Step 1 of 2: phosphoribosylformylglycinamidine synthase (EC 6.3.5.3). Genes: purS (CXF42_00885, A0A3R8R7B4), purL (CXF42_00895, A0A426Q815)
  N(2)-formyl-N(1)-(5-phospho-beta-D-ribosyl)glycinamide + L-glutamine + ATP + H2O = 2-formamido-N(1)-(5-O-phospho-beta-D-ribosyl)acetamidine + L-glutamate + ADP + phosphate + H(+) [RHEA:17129]
Step 1 of 2: phosphoribosylformylglycinamidine synthase (EC 6.3.5.3); glutaminase (EC 3.5.1.2). Genes: purQ (CXF42_00890, A0A426Q7U8)
  N(2)-formyl-N(1)-(5-phospho-beta-D-ribosyl)glycinamide + L-glutamine + ATP + H2O = 2-formamido-N(1)-(5-O-phospho-beta-D-ribosyl)acetamidine + L-glutamate + ADP + phosphate + H(+) [RHEA:17129]
  L-glutamine + H2O = L-glutamate + NH4(+) [RHEA:15889]
Step 2 of 2: phosphoribosylformylglycinamidine cyclo-ligase (EC 6.3.3.1). Genes: purM (CXF42_00915, A0A3R8PGW8)
  2-formamido-N(1)-(5-O-phospho-beta-D-ribosyl)acetamidine + ATP = 5-amino-1-(5-phospho-beta-D-ribosyl)imidazole + ADP + phosphate + H(+) [RHEA:23032]

Sub-pathway: 5-amino-1-(5-phospho-D-ribosyl)imidazole-4-carboxylate from 5-amino-1-(5-phospho-D-ribosyl)imidazole (N5-CAIR route)
Step 1 of 2: 5-(carboxyamino)imidazole ribonucleotide synthase (EC 6.3.4.18). Genes: purK (CXF42_07195, A0A426Q3X8)
  5-amino-1-(5-phospho-beta-D-ribosyl)imidazole + hydrogencarbonate + ATP = 5-carboxyamino-1-(5-phospho-D-ribosyl)imidazole + ADP + phosphate + 2 H(+) [RHEA:19317]
Step 2 of 2: 5-(carboxyamino)imidazole ribonucleotide mutase (EC 5.4.99.18). Genes: purE (CXF42_07190, A0A3R8QQC2)
  5-carboxyamino-1-(5-phospho-D-ribosyl)imidazole + H(+) = 5-amino-1-(5-phospho-D-ribosyl)imidazole-4-carboxylate [RHEA:13193]

Sub-pathway: 5-amino-1-(5-phospho-D-ribosyl)imidazole-4-carboxamide from 5-amino-1-(5-phospho-D-ribosyl)imidazole-4-carboxylate
Step 1 of 2: phosphoribosylaminoimidazolesuccinocarboxamide synthase (EC 6.3.2.6). Genes: purC (CXF42_00860, A0A3R8PHC1)
  5-amino-1-(5-phospho-D-ribosyl)imidazole-4-carboxylate + L-aspartate + ATP = (2S)-2-[5-amino-1-(5-phospho-beta-D-ribosyl)imidazole-4-carboxamido]succinate + ADP + phosphate + 2 H(+) [RHEA:22628]
Step 2 of 2: adenylosuccinate lyase (EC 4.3.2.2). Genes: CXF42_00835 (A0A3R8PM26)
  N(6)-(1,2-dicarboxyethyl)-AMP = fumarate + AMP [RHEA:16853]
  (2S)-2-[5-amino-1-(5-phospho-beta-D-ribosyl)imidazole-4-carboxamido]succinate = 5-amino-1-(5-phospho-beta-D-ribosyl)imidazole-4-carboxamide + fumarate [RHEA:23920]
